MapMan bin: Carbohydrate metabolism > oligosaccharide metabolism > raffinose alpha-galactosidase
Species: Amborella trichopoda
Database: MapMan bin assignment (PLAZA 5.0)
Identifier: 3.4.4
Parent bin: Carbohydrate metabolism > oligosaccharide metabolism

Genes assigned to this bin (2):
- ATR0332G116
- ATR0751G114
